Organism: Glycine max
Source: MapMan bin assignment (MapMan store resource 533)

Genes assigned to this bin (1):
- LOC100778650 (pentatricopeptide repeat-containing protein At3g61360)

MapMan bin: RNA processing > organelle machinery > pre-RNA splicing > mitochondrial RNA splicing > splicing factor (SLO3)
Identifier: 16.6.1.2.18
Parent bin: RNA processing > organelle machinery > pre-RNA splicing > mitochondrial RNA splicing
